Redox homeostasis
Medicago truncatula, MapMan bin assignment (PLAZA 5.0)

Identifier: 10
Child terms with annotated genes: Redox homeostasis > controlled reactive oxygen generation (11); Redox homeostasis > enzymatic reactive oxygen scavenging (16); Redox homeostasis > glutathione-based redox regulation (80); Redox homeostasis > thiol-based redox regulation (51); Redox homeostasis > ascorbate-based redox regulation (45); Redox homeostasis > tocopherol biosynthesis (16)

Redox homeostasis > controlled reactive oxygen generation (11):
Medtr8g099030 Medtr3g098380 Medtr8g095520 Medtr7g060540 Medtr2g098030 Medtr3g098320 Medtr2g043900 Medtr3g098350 Medtr1g083290 Medtr7g113130 Medtr4g109530

Redox homeostasis > enzymatic reactive oxygen scavenging (16):
- Medtr3g094250
- Medtr5g010340
- Medtr1g048990
- Medtr4g101820
- Medtr8g098410
- Medtr1g072570
- Medtr1g014210
- Medtr7g094600
- Medtr4g057240
- Medtr1386s0010
- Medtr3g115370
- Medtr6g029200
- Medtr8g105630
- Medtr7g114240
- Medtr3g078860
- Medtr8g098400

Redox homeostasis > glutathione-based redox regulation (80):
Medtr0186s0030, Medtr1g009210, Medtr1g026140, Medtr1g030430, Medtr1g067150, Medtr1g067170, Medtr1g067180, Medtr1g088825, Medtr1g088840, Medtr1g088845, Medtr1g088850, Medtr1g090060, Medtr1g090070, Medtr1g090090, Medtr1g090100, Medtr1g090150, Medtr1g115195, Medtr1g116080, Medtr1g116270, Medtr2g070060, Medtr2g070070, Medtr2g070110, Medtr2g070120, Medtr2g070130, Medtr2g070140,
Medtr2g070150, Medtr2g070180, Medtr2g070200, Medtr2g070210, Medtr2g072120, Medtr3g064700, Medtr3g088635, Medtr3g099757, Medtr3g109250, Medtr3g450790, Medtr3g450930, Medtr3g467420, Medtr3g467430, Medtr4g019780, Medtr4g019790, Medtr4g059730, Medtr4g093870, Medtr4g124130, Medtr4g134360, Medtr4g134370, Medtr4g134380, Medtr5g010250, Medtr5g037380, Medtr5g037390, Medtr5g040430,
Medtr5g076900, Medtr5g090910, Medtr5g090920, Medtr6g080440, Medtr7g065230, Medtr7g065260, Medtr7g065265, Medtr7g065270, Medtr7g065290, Medtr7g065590, Medtr7g065600, Medtr7g065630, Medtr7g065640, Medtr7g065660, Medtr7g065680, Medtr7g065700, Medtr7g065710, Medtr7g065720, Medtr7g065740, Medtr7g065750, Medtr7g100320, Medtr7g113880, Medtr7g113890, Medtr8g056940, Medtr8g061950,
Medtr8g087410, Medtr8g087425, Medtr8g098350, Medtr8g098420, Medtr8g098430

Redox homeostasis > thiol-based redox regulation (51):
Medtr1g023140, Medtr1g026125, Medtr1g037680, Medtr1g050322, Medtr1g053160, Medtr1g098660, Medtr1g105090, Medtr1g114290, Medtr2g010750, Medtr2g020900, Medtr2g020930, Medtr2g020950, Medtr2g022660, Medtr2g082590, Medtr3g014240, Medtr3g051460, Medtr3g075380, Medtr3g109120, Medtr3g112410, Medtr3g114530, Medtr3g435370, Medtr4g081380, Medtr4g092800, Medtr4g094690, Medtr4g094720,
Medtr4g124790, Medtr5g021180, Medtr5g024900, Medtr5g037890, Medtr5g037930, Medtr5g037950, Medtr5g092680, Medtr6g004100, Medtr6g008220, Medtr6g087990, Medtr6g092700, Medtr7g009070, Medtr7g073680, Medtr7g080250, Medtr7g085310, Medtr7g093490, Medtr7g103610, Medtr7g105830, Medtr8g005320, Medtr8g006560, Medtr8g006685, Medtr8g064810, Medtr8g064840, Medtr8g076060, Medtr8g107460,
Medtr8g461030

Redox homeostasis > ascorbate-based redox regulation (45):
- Medtr0506s0040
- Medtr1g026680
- Medtr1g026710
- Medtr1g029290
- Medtr1g033360
- Medtr1g033390
- Medtr1g050360
- Medtr1g051520
- Medtr1g060620
- Medtr1g070505
- Medtr1g080950
- Medtr1g100643
- Medtr1g115500
- Medtr2g026060
- Medtr3g053020
- Medtr3g066060
- Medtr3g069070
- Medtr3g088160
- Medtr3g107060
- Medtr3g463080
- Medtr4g061140
- Medtr4g073410
- Medtr4g092750
- Medtr4g133690
- Medtr5g005540
- Medtr5g008440
- Medtr5g022510
- Medtr5g053250
- Medtr5g064610
- Medtr5g080770
- Medtr5g093390
- Medtr6g017105
- Medtr6g033470
- Medtr6g033475
- Medtr6g033515
- Medtr7g007320
- Medtr7g034715
- Medtr7g076670
- Medtr7g077830
- Medtr7g115080
- Medtr7g118100
- Medtr8g024550
- Medtr8g024560
- Medtr8g030600
- Medtr8g098910

Redox homeostasis > tocopherol biosynthesis (16):
Medtr1g014690, Medtr1g022325, Medtr1g071110, Medtr1g076570, Medtr1g090913, Medtr2g073380, Medtr3g110160, Medtr3g465120, Medtr4g015990, Medtr4g016040, Medtr4g036005, Medtr4g127800, Medtr5g090980, Medtr5g090990, Medtr5g091060, Medtr8g061360
